Carnitine biosynthesis in Pseudonaja textilis

Class: Amine and polyamine biosynthesis. Proteins placed by automatic annotation (unreviewed entries).

Member: trimethyllysine dioxygenase (EC 1.14.11.8). Genes: TMLHE (A0A670Y2K8)
  N(6),N(6),N(6)-trimethyl-L-lysine + 2-oxoglutarate + O2 = (3S)-3-hydroxy-N(6),N(6),N(6)-trimethyl-L-lysine + succinate + CO2 [RHEA:14181]
Member: gamma-butyrobetaine dioxygenase (EC 1.14.11.1). Genes: BBOX1 (A0A670Y7K7)
  4-(trimethylamino)butanoate + 2-oxoglutarate + O2 = carnitine + succinate + CO2 [RHEA:24028]
